IMP biosynthesis via de novo pathway in Methanofollis aquaemaris

Class: Purine metabolism. Proteins placed by automatic annotation (unreviewed entries).

Sub-pathway: 5-amino-1-(5-phospho-D-ribosyl)imidazole from N(2)-formyl-N(1)-(5-phospho-D-ribosyl)glycinamide
Step 1 of 2: phosphoribosylformylglycinamidine synthase (EC 6.3.5.3). Genes: purS (RJ40_09435, A0A8A3S6Z7), purL (RJ40_08145, A0A8A3S734)
  N(2)-formyl-N(1)-(5-phospho-beta-D-ribosyl)glycinamide + L-glutamine + ATP + H2O = 2-formamido-N(1)-(5-O-phospho-beta-D-ribosyl)acetamidine + L-glutamate + ADP + phosphate + H(+) [RHEA:17129]
Step 1 of 2: phosphoribosylformylglycinamidine synthase (EC 6.3.5.3); glutaminase (EC 3.5.1.2). Genes: purQ (RJ40_09430, A0A8A3S6P2)
  N(2)-formyl-N(1)-(5-phospho-beta-D-ribosyl)glycinamide + L-glutamine + ATP + H2O = 2-formamido-N(1)-(5-O-phospho-beta-D-ribosyl)acetamidine + L-glutamate + ADP + phosphate + H(+) [RHEA:17129]
  L-glutamine + H2O = L-glutamate + NH4(+) [RHEA:15889]
Step 2 of 2: phosphoribosylformylglycinamidine cyclo-ligase (EC 6.3.3.1). Genes: purM (RJ40_08800, A0A8A3S621)
  2-formamido-N(1)-(5-O-phospho-beta-D-ribosyl)acetamidine + ATP = 5-amino-1-(5-phospho-beta-D-ribosyl)imidazole + ADP + phosphate + H(+) [RHEA:23032]

Sub-pathway: 5-amino-1-(5-phospho-D-ribosyl)imidazole-4-carboxylate from 5-amino-1-(5-phospho-D-ribosyl)imidazole (N5-CAIR route)
Step 2 of 2: 5-(carboxyamino)imidazole ribonucleotide mutase (EC 5.4.99.18). Genes: purE (RJ40_07595, A0A8A3S5G5)
  5-carboxyamino-1-(5-phospho-D-ribosyl)imidazole + H(+) = 5-amino-1-(5-phospho-D-ribosyl)imidazole-4-carboxylate [RHEA:13193]

Sub-pathway: 5-amino-1-(5-phospho-D-ribosyl)imidazole-4-carboxamide from 5-amino-1-(5-phospho-D-ribosyl)imidazole-4-carboxylate
Step 1 of 2: phosphoribosylaminoimidazolesuccinocarboxamide synthase (EC 6.3.2.6). Genes: purC (RJ40_09440, A0A8A3S7Q8)
  5-amino-1-(5-phospho-D-ribosyl)imidazole-4-carboxylate + L-aspartate + ATP = (2S)-2-[5-amino-1-(5-phospho-beta-D-ribosyl)imidazole-4-carboxamido]succinate + ADP + phosphate + 2 H(+) [RHEA:22628]
Step 2 of 2: adenylosuccinate lyase (EC 4.3.2.2). Genes: RJ40_11370 (A0A8A3S8Y3)
  N(6)-(1,2-dicarboxyethyl)-AMP = fumarate + AMP [RHEA:16853]
  (2S)-2-[5-amino-1-(5-phospho-beta-D-ribosyl)imidazole-4-carboxamido]succinate = 5-amino-1-(5-phospho-beta-D-ribosyl)imidazole-4-carboxamide + fumarate [RHEA:23920]

Sub-pathway: IMP from 5-formamido-1-(5-phospho-D-ribosyl)imidazole-4-carboxamide
Step 1 of 1: IMP cyclohydrolase (EC 3.5.4.10); phosphoribosylaminoimidazolecarboxamide formyltransferase (EC 2.1.2.3). Genes: purH (RJ40_12715, A0A8A3S8R3)
  IMP + H2O = 5-formamido-1-(5-phospho-D-ribosyl)imidazole-4-carboxamide [RHEA:18445]
  (6R)-10-formyltetrahydrofolate + 5-amino-1-(5-phospho-beta-D-ribosyl)imidazole-4-carboxamide = 5-formamido-1-(5-phospho-D-ribosyl)imidazole-4-carboxamide + (6S)-5,6,7,8-tetrahydrofolate [RHEA:22192]

Sub-pathway: N(1)-(5-phospho-D-ribosyl)glycinamide from 5-phospho-alpha-D-ribose 1-diphosphate
Step 1 of 2: amidophosphoribosyltransferase (EC 2.4.2.14). Genes: purF (RJ40_08805, A0A8A3S6W0)
  5-phospho-beta-D-ribosylamine + L-glutamate + diphosphate = 5-phospho-alpha-D-ribose 1-diphosphate + L-glutamine + H2O [RHEA:14905]
Step 2 of 2: phosphoribosylamine--glycine ligase (EC 6.3.4.13). Genes: purD (RJ40_12820, A0A8A3S8T7)
  5-phospho-beta-D-ribosylamine + glycine + ATP = N(1)-(5-phospho-beta-D-ribosyl)glycinamide + ADP + phosphate + H(+) [RHEA:17453]
